Wnt2b
Organism: Mus musculus (translated from human by orthology)
Evidence: text mining, prediction, high-throughput screens or automatic expansion of pathway diagrams; not curated as such by hand
Identifier: O70283
Protein name: Protein Wnt-2b

Text-mined or predicted regulation:
1. Hif1a (Hypoxia-inducible factor 1-alpha) regulates transcription of Wnt2b [HTRIdb, PAZAR, DoRothEA confidence D; PMID 19828020]
2. Transcription factors without a cited paper, each regulates transcription of Wnt2b: Ctcf, Egr1, Ets1, Foxa1, Gata3, Mitf, Tfap2c, Znf263 [PAZAR, DoRothEA confidence D]; Foxp2, Prdm14 [ReMap, DoRothEA confidence D]; Gli1 [ARACNe-GTEx, KEGG, DoRothEA confidence D]